MapMan bin: Cell division > meiotic recombination > meiotic crossover > RTR Holliday junction dissolution complex
Species: Physcomitrium patens
Database: MapMan bin assignment (MapMan store resource 542)
Identifier: 13.3.5.3
Parent bin: Cell division > meiotic recombination > meiotic crossover
Child terms with annotated genes: Cell division > meiotic recombination > meiotic crossover > RTR Holliday junction dissolution complex > helicase component RecQ4A (1); Cell division > meiotic recombination > meiotic crossover > RTR Holliday junction dissolution complex > topoisomerase component TOP3-alpha (1); Cell division > meiotic recombination > meiotic crossover > RTR Holliday junction dissolution complex > non-catalytic component RMI1 (1); Cell division > meiotic recombination > meiotic crossover > RTR Holliday junction dissolution complex > non-catalytic accessory component RMI2 (2)

Cell division > meiotic recombination > meiotic crossover > RTR Holliday junction dissolution complex > helicase component RecQ4A (1):
pp3c2_1760v3.1

Cell division > meiotic recombination > meiotic crossover > RTR Holliday junction dissolution complex > topoisomerase component TOP3-alpha (1):
- pp3c21_9710v3.1

Cell division > meiotic recombination > meiotic crossover > RTR Holliday junction dissolution complex > non-catalytic component RMI1 (1):
pp3c4_19920v3.1

Cell division > meiotic recombination > meiotic crossover > RTR Holliday junction dissolution complex > non-catalytic accessory component RMI2 (2):
pp3c26_4940v3.1, pp3c26_4950v3.1
